A KEGG organism pathway
Organism: Brucella canis ATCC 23365 (Prokaryotes > Bacteria > Alphaproteobacteria > Brucella)
The steps and any description are KEGG's general ones. This genome's genes are matched to them by orthology.

Genes:
mfd (BCAN_B0579): transcription-repair coupling factor [K03723; EC 5.6.2.4]
uvrA (BCAN_A1124): excinuclease ABC, A subunit [K03701]
uvrB (BCAN_A1549): excinuclease ABC, B subunit [K03702]
uvrC (BCAN_A0711): excinuclease ABC, C subunit [K03703]
pcrA (BCAN_A1446): ATP-dependent DNA helicase pcrA [K03657; EC 5.6.2.4]
polA (BCAN_A0126): DNA polymerase I [K02335; EC 2.7.7.7]
ligA (BCAN_A1453): DNA ligase, NAD-dependent [K01972; EC 6.5.1.2]

This pathway is Nucleotide excision repair - Brucella canis ATCC 23365.
KEGG pathway bcs03420
Class: Genetic Information Processing > Replication and repair

Nucleotide excision repair (NER) is a mechanism to recognize and repair bulky DNA damage caused by compounds, environmental carcinogens, and exposure to UV-light. In humans hereditary defects in the NER pathway are linked to at least three diseases: xeroderma pigmentosum (XP), Cockayne syndrome (CS), and trichothiodystrophy (TTD). The repair of damaged DNA involves at least 30 polypeptides within two different sub-pathways of NER known as transcription-coupled repair (TCR-NER) and global genome repair (GGR-NER). TCR refers to the expedited repair of lesions located in the actively transcribed strand of genes by RNA polymerase II (RNAP II). In GGR-NER the first step of damage recognition involves XPC-hHR23B complex together with XPE complex (in prokaryotes, uvrAB complex). The following steps of GGR-NER and TCR-NER are similar.
